Arginine and proline metabolism - Limnobaculum parvum
KEGG pathway lpv00330
Organism: Limnobaculum parvum (Prokaryotes > Bacteria > Enterobacteria > Limnobaculum)
The steps and any description are KEGG's general ones. This genome's genes are matched to them by orthology.
Class: Metabolism > Amino acid metabolism

[Polyamine biosynthesis, arginine => agmatine => putrescine => spermidine (module M00133, complete in this genome)]
Step 1: L-Arginine => Agmatine. L-Arginine <=> Agmatine + CO2 (R00566, EC 4.1.1.19). Catalysed by arginine decarboxylase: HYN51_07175; arginine decarboxylase: HYN51_12795.
Step 2: Agmatine => Putrescine. Agmatine + H2O <=> Putrescine + Urea (R01157, EC 3.5.3.11). Catalysed by agmatinase: speB (HYN51_12805).
Step 3: New starting compound: S-Adenosyl-L-methionine => S-Adenosylmethioninamine. S-Adenosyl-L-methionine + H+ <=> S-Adenosylmethioninamine + CO2 (R00178, EC 4.1.1.50). Catalysed by S-adenosylmethionine decarboxylase: HYN51_14055.
Step 4: S-Adenosylmethioninamine + Putrescine => Spermidine. S-Adenosylmethioninamine + Putrescine <=> 5'-Methylthioadenosine + Spermidine (R01920, EC 2.5.1.16). Catalysed by spermidine synthase: HYN51_14060.

[Proline biosynthesis, glutamate => proline (module M00015, complete in this genome)]
Step 1: L-Glutamate => L-Glutamyl 5-phosphate. ATP + L-Glutamate <=> ADP + L-Glutamyl 5-phosphate (R00239, EC 2.7.2.11). Catalysed by glutamate 5-kinase: HYN51_14965.
Step 2: L-Glutamyl 5-phosphate => L-Glutamate 5-semialdehyde. L-Glutamate 5-semialdehyde + Orthophosphate + NADP+ <=> L-Glutamyl 5-phosphate + NADPH + H+ (R03313, EC 1.2.1.41). Catalysed by glutamate-5-semialdehyde dehydrogenase: proA (HYN51_14970).
Step 3: L-Glutamate 5-semialdehyde <=> (S)-1-Pyrroline-5-carboxylate. L-Glutamate 5-semialdehyde <=> (S)-1-Pyrroline-5-carboxylate + H2O (R03314). Non-enzymatic.
Step 4: (S)-1-Pyrroline-5-carboxylate <=> L-Proline. L-Proline + NADP+ <=> (S)-1-Pyrroline-5-carboxylate + NADPH + H+ (R01251, EC 1.5.1.2). Catalysed by pyrroline-5-carboxylate reductase: HYN51_12740.

[Proline degradation, proline => glutamate (module M00970, complete in this genome)]
Step 1: L-Proline => (S)-1-Pyrroline-5-carboxylate. L-Proline + Quinone <=> (S)-1-Pyrroline-5-carboxylate + Hydroquinone (R01253, EC 1.5.5.2). Catalysed by RHH-type transcriptional regulator, proline utilization regulon repressor / proline dehydrogenase / delta 1-pyrroline-5-carboxylate dehydrogenase: putA (HYN51_02930).
Step 2: (S)-1-Pyrroline-5-carboxylate <=> L-Glutamate 5-semialdehyde. L-Glutamate 5-semialdehyde <=> (S)-1-Pyrroline-5-carboxylate + H2O (R03314). Non-enzymatic.
Step 3: L-Glutamate 5-semialdehyde => L-Glutamate. L-Glutamate 5-semialdehyde + NADP+ + H2O <=> L-Glutamate + NADPH + H+ (R13148, EC 1.2.1.88). Catalysed by RHH-type transcriptional regulator, proline utilization regulon repressor / proline dehydrogenase / delta 1-pyrroline-5-carboxylate dehydrogenase: putA.

[Further reactions]
  (S)-1-Pyrroline-5-carboxylate <=> L-Proline. L-Proline + NAD+ <=> (S)-1-Pyrroline-5-carboxylate + NADH + H+ (R01248, EC 1.5.1.2). Catalysed by pyrroline-5-carboxylate reductase: HYN51_12740.
  4-Guanidinobutanamide => 4-Guanidinobutanoate. 4-Guanidinobutanamide + H2O <=> 4-Guanidinobutanoate + Ammonia (R03180, EC 3.5.1.4). Catalysed by amidase: HYN51_06555.
  Creatinine => N-Methylhydantoin. Creatinine + H2O <=> N-Methylhydantoin + Ammonia (R02922, EC 3.5.4.21). Catalysed by cytosine/creatinine deaminase: HYN51_08300.
  L-Glutamate 5-semialdehyde => L-Glutamate. L-Glutamate 5-semialdehyde + NAD+ + H2O <=> L-Glutamate + NADH + H+ (R00245, EC 1.2.1.88). Catalysed by RHH-type transcriptional regulator, proline utilization regulon repressor / proline dehydrogenase / delta 1-pyrroline-5-carboxylate dehydrogenase: putA.
  (S)-1-Pyrroline-5-carboxylate => L-Glutamate. (S)-1-Pyrroline-5-carboxylate + NAD+ + 2 H2O <=> L-Glutamate + NADH + H+ (R00707, EC 1.2.1.88). Catalysed by RHH-type transcriptional regulator, proline utilization regulon repressor / proline dehydrogenase / delta 1-pyrroline-5-carboxylate dehydrogenase: putA.
  L-1-Pyrroline-3-hydroxy-5-carboxylate => Hydroxyproline. Hydroxyproline + NAD+ <=> L-1-Pyrroline-3-hydroxy-5-carboxylate + NADH + H+ (R03291, EC 1.5.1.2). Catalysed by pyrroline-5-carboxylate reductase: HYN51_12740.
  L-1-Pyrroline-3-hydroxy-5-carboxylate => Hydroxyproline. Hydroxyproline + NADP+ <=> L-1-Pyrroline-3-hydroxy-5-carboxylate + NADPH + H+ (R03293, EC 1.5.1.2). Catalysed by pyrroline-5-carboxylate reductase: HYN51_12740.
  L-4-Hydroxyglutamate semialdehyde => L-erythro-4-Hydroxyglutamate. L-erythro-4-Hydroxyglutamate + NADH + H+ <=> L-4-Hydroxyglutamate semialdehyde + NAD+ + H2O (R05051, EC 1.2.1.88). Catalysed by RHH-type transcriptional regulator, proline utilization regulon repressor / proline dehydrogenase / delta 1-pyrroline-5-carboxylate dehydrogenase: putA.
  L-erythro-4-Hydroxyglutamate => (4R)-4-Hydroxy-2-oxoglutarate. L-erythro-4-Hydroxyglutamate + 2-Oxoglutarate <=> (4R)-4-Hydroxy-2-oxoglutarate + L-Glutamate (R05052, EC 2.6.1.1). Catalysed by aspartate aminotransferase: HYN51_00050.
  L-1-Pyrroline-3-hydroxy-5-carboxylate => L-erythro-4-Hydroxyglutamate. L-1-Pyrroline-3-hydroxy-5-carboxylate + NAD+ + 2 H2O <=> L-erythro-4-Hydroxyglutamate + NADH + H+ (R04444, EC 1.2.1.88). Catalysed by RHH-type transcriptional regulator, proline utilization regulon repressor / proline dehydrogenase / delta 1-pyrroline-5-carboxylate dehydrogenase: putA.
  L-1-Pyrroline-3-hydroxy-5-carboxylate => L-erythro-4-Hydroxyglutamate. L-1-Pyrroline-3-hydroxy-5-carboxylate + NADP+ + 2 H2O <=> L-erythro-4-Hydroxyglutamate + NADPH + H+ (R04445, EC 1.2.1.88). Catalysed by RHH-type transcriptional regulator, proline utilization regulon repressor / proline dehydrogenase / delta 1-pyrroline-5-carboxylate dehydrogenase: putA.

[Modules complete in this genome]
  Polyamine biosynthesis, arginine => agmatine => putrescine => spermidine (M00133)
  Proline biosynthesis, glutamate => proline (M00015)
  Proline degradation, proline => glutamate (M00970)
